A KEGG organism pathway
Organism: Salisediminibacterium beveridgei (Prokaryotes > Bacteria > Bacilli > Salisediminibacterium)
Genes are placed on KEGG's reference pathway by orthology. The organism may not use every step.

## Reactions
1-Hydroxymethylnaphthalene => 1-Naphthaldehyde. 1-Hydroxymethylnaphthalene + NAD+ <=> 1-Naphthaldehyde + NADH + H+ (R06917, EC 1.1.1.1). Catalysed by acetaldehyde dehydrogenase / alcohol dehydrogenase: adhE (BBEV_1607).
(2-Naphthyl)methanol => 2-Naphthaldehyde. (2-Naphthyl)methanol + NAD+ <=> 2-Naphthaldehyde + NADH + H+ (R06927, EC 1.1.1.1). Catalysed by acetaldehyde dehydrogenase / alcohol dehydrogenase: adhE.

The pathway described above: Naphthalene degradation - Salisediminibacterium beveridgei
KEGG pathway bbev00626
Class: Metabolism > Xenobiotics biodegradation and metabolism
